EMBL GEMs Pontibacillus marinus BH030004 DSM 16465: Reactions with no subsystem
Organism: Pontibacillus marinus BH030004 DSM 16465
23 reactions and 18 genes.

reaction | equation | compartment | EC | gene rule | PMID
ALCD3: Alcohol dehydrogenase (propanol) | NAD+ + 1-Propanol ⇌ H+ + NADH + Propanal | cytosol | 1.1.1.202 | WP_027445243.1 or WP_027445347.1 | -
CYSTAi: Cysteine transaminase irreversible | L-Glutamate + Mercaptopyruvate → 2-Oxoglutarate + L-Cysteine | cytosol | 2.6.1.3 | WP_081672949.1 | -
CYSLY3: Cysteine lyase (nadph) | L-Cysteine + H+ + NADPH → L-Alanine + Hydrogen sulfide + NADP+ | cytosol | - | WP_027448477.1 | -
Growth: Biomass reaction | 0.000215957 10-Formyltetrahydrofolate + 0.497466 L-Alanine + 0.000215957 S-Adenosyl-L-methionine + 0.286451 L-Arginine + 0.233442 L-Asparagine + 0.233442 L-Aspartate + 52.4155 ATP + 0.00504062 Calcium + 0.00504062 Chloride + 0.000557809 CoA + 9.68419e-05 Co2+ + 0.129292 CTP + 0.000686609 Cu2+ + 0.0886878 L-Cysteine + 0.0253397 DATP + 0.0261638 DCTP + 0.0261638 DGTP + 0.0253397 DTTP + 0.000215957 FAD + 0.00650293 Fe2+ + 0.00756142 Fe3+ + 0.254849 L-Glutamine + 0.254849 L-Glutamate + 0.59329 Glycine + 0.208303 GTP + 47.0666 H2O + 0.0917461 L-Histidine + 0.281354 L-Isoleucine + 0.189029 Potassium + 0.436303 L-Leucine + 0.332324 L-Lysine + 0.148832 L-Methionine + 0.00840103 Magnesium + 0.000215957 5,10-Methylenetetrahydrofolate + 0.000669178 Mn2+ + 9.68419e-05 Menaquinol 8 + 0.00177318 NAD+ + 0.000432883 NADP+ + 0.179414 L-Phenylalanine + 0.214074 L-Proline + 0.000215957 Pyridoxal 5'-phosphate + 0.000215957 Riboflavin + 0.208977 L-Serine + 0.004201 Sulfate + 0.000215957 5,6,7,8-Tetrahydrofolate + 0.000215957 Thiamine diphosphate + 0.245675 L-Threonine + 0.0550478 L-Tryptophan + 0.133541 L-Tyrosine + 0.0968419 Undecaprenyl-diphospho-N-acetylmuramoyl-(N-acetylglucosamine)-L-ala-D-glu-meso-2,6-diaminopimeloyl-D-ala-D-ala + 0.139553 UTP + 0.409798 L-Valine + 0.000330231 Zinc → 52.2462 ADP + 52.2462 H+ + 52.242 Phosphate + 0.749462 Diphosphate | cytosol | - | - | -
SCYSSL_1: SCYSSL | 2 Reduced glutathione + S-Sulfo-L-cysteine ⇌ L-Cysteine + Oxidized glutathione + H+ + Sulfite | cytosol | - | - | -
CYSTS_2: Cystathionine b synthase | L-Homocysteine + L-Serine → H2O + L Cystathionine | cytosol | - | WP_027446598.1 | -
CYSTGL_1: Cystathionine g lyase | H2O + L Cystathionine → 2-Oxobutanoate + L-Cysteine + Ammonium | cytosol | - | WP_027446597.1 | -
ECOAH5_2: 3 hydroxyacyl CoA dehydratase  3 hydroxydodecanoyl CoA | (S)-3-Hydroxydodecanoyl-CoA ⇌ H2O + Trans Dodec 2 enoyl CoA | cytosol | - | WP_027445698.1 or WP_027447218.1 | -
FLDO: NAD(P)H-flavin oxidoreductase | Reduced FMN + NADP+ → FMN + H+ + NADPH | cytosol | 1.5.1.39 | WP_027446144.1 | -
HACD1_2: 3 hydroxyacyl CoA dehydrogenase  acetoacetyl CoA | Acetoacetyl-CoA + H+ + NADH ⇌ NAD+ + S 3 Hydroxybutyryl CoA | cytosol | - | WP_027445970.1 or WP_027447899.1 | -
ECOAH1_2: 3 hydroxyacyl CoA dehydratase  3 hydroxybutanoyl CoA | S 3 Hydroxybutyryl CoA ⇌ Crotonoyl-CoA + H2O | cytosol | - | WP_027445698.1 or WP_027447218.1 | -
ICH: IMP cyclohydrolase | 5-Formamido-1-(5-phospho-D-ribosyl)imidazole-4-carboxamide → H2O + IMP | cytosol | 3.5.4.10 | WP_027446613.1 | -
KARA1i: Acetohydroxy acid isomeroreductase | (S)-2-Acetolactate + H+ + NADPH → (R)-2,3-Dihydroxy-3-methylbutanoate + NADP+ | cytosol | 1.1.1.86 | WP_027447076.1 | -
KAT2: 3-ketoacyl-CoA thiolase | 3-Oxohexanoyl-CoA + CoA → Acetyl-CoA + Butanoyl-CoA | cytosol | 2.3.1.9 | WP_027448713.1 | -
HMGCOASi: Hydroxymethylglutaryl CoA synthase (ir) | Acetoacetyl-CoA + Acetyl-CoA + H2O → CoA + H+ + Hydroxymethylglutaryl CoA | cytosol | 2.3.3.10 | - | -
KAT3: 3-ketoacyl-CoA thiolase | 3-Oxooctanoyl-CoA + CoA → Acetyl-CoA + Hexanoyl-CoA (n-C6:0CoA) | cytosol | 2.3.1.9 | WP_027448713.1 | -
KAT4: 3-ketoacyl-CoA thiolase | 3-Oxodecanoyl-CoA + CoA → Acetyl-CoA + Octanoyl-CoA (n-C8:0CoA) | cytosol | 2.3.1.9 | WP_027448713.1 | -
KAT5: 3-ketoacyl-CoA thiolase | 3-Oxododecanoyl-CoA + CoA → Acetyl-CoA + Decanoyl-CoA (n-C10:0CoA) | cytosol | 2.3.1.9 | WP_027448713.1 | -
KAT6: 3-ketoacyl-CoA thiolase | 3-Oxotetradecanoyl-CoA + CoA → Acetyl-CoA + Dodecanoyl-CoA (n-C12:0CoA) | cytosol | 2.3.1.9 | WP_027448713.1 | -
KAT7: 3-ketoacyl-CoA thiolase | 3-Oxohexadecanoyl-CoA + CoA → Acetyl-CoA + Tetradecanoyl-CoA (n-C14:0CoA) | cytosol | 2.3.1.9 | WP_027448713.1 | -
MMSAD1_1: Methylmalonate semialdehyde dehydrogenase | CoA + NAD+ + 2R 2 Methyl 3 oxopropanoate → CO2 + NADH + Propanoyl-CoA | cytosol | - | WP_036841440.1 | -
PGK_1: Phosphoglycerate kinase | 3-Phospho-D-glyceroyl phosphate + ADP ⇌ 3-Phospho-D-glycerate + ATP | cytosol | - | WP_027445817.1 | -
PGM_1: Phosphoglycerate mutase | 3-Phospho-D-glycerate ⇌ D-Glycerate 2-phosphate | cytosol | 5.4.2.12 | WP_027445815.1 or WP_027446064.1 | -